One subsystem of modelHpoBIGG (hanpo-GEM), a genome-scale metabolic model of Ogataea polymorpha: 17 reactions and 32 genes.

1. acetyl-CoA C-acyltransferase (palmitoyl-CoA)
   CoA + 3-oxooctadecanoyl-CoA <=> acetyl-CoA + palmitoyl-CoA  (mitochondrion)
   Genes: Hanpo2_16634
   Note: Included by getModelFromHomology

2. acetyl-CoA C-acyltransferase (lauroyl-CoA)
   CoA + 3-oxotetradecanoyl-CoA <=> acetyl-CoA + lauroyl-CoA  (mitochondrion)
   Genes: Hanpo2_101749 or Hanpo2_15943 or Hanpo2_42715 or Hanpo2_51083 or Hanpo2_83516 or Hanpo2_91650
   Note: Included by getModelFromHomology

3. acetyl-CoA C-acyltransferase (hexanoyl-CoA)
   CoA + 3-oxooctanoyl-CoA <=> acetyl-CoA + hexanoyl-CoA  (mitochondrion)
   Genes: Hanpo2_81537
   Note: Included by getModelFromHomology

4. acetyl-CoA C-acyltransferase (icosanoyl-CoA)
   CoA + 3-oxodocosanoyl-CoA <=> acetyl-CoA + icosanoyl-CoA  (mitochondrion)
   Genes: Hanpo2_15671
   Note: Included by getModelFromHomology

5. acyl-CoA oxidase (icosanoyl-CoA)
   FAD + icosanoyl-CoA <=> FADH2 + trans-icos-2-enoyl-CoA  (mitochondrion)
   Genes: Hanpo2_15503
   Note: Included by getModelFromHomology

6. acetyl-CoA C-acyltransferase (cis-tetradec-7-enoyl-CoA)
   CoA + 3-oxo-cis-hexadec-9-enoyl-CoA <=> acetyl-CoA + cis-tetradec-7-enoyl-CoA  (mitochondrion)
   Genes: Hanpo2_16243 or Hanpo2_16578 or Hanpo2_17244 or Hanpo2_37969 or Hanpo2_48801 or Hanpo2_77847 or Hanpo2_77953
   Note: Included by getModelFromHomology

7. acyl-CoA oxidase (cis-tetradec-7-enoyl-CoA)
   FAD + cis-tetradec-7-enoyl-CoA <=> FADH2 + trans-2,cis-7-tetradecadienoyl-CoA  (mitochondrion)
   Genes: Hanpo2_98969
   Note: Included by getModelFromHomology

8. acetyl-CoA C-acyltransferase (cis-dodec-3-enoyl-CoA)
   CoA + 3-oxo-cis-tetradec-5-enoyl-CoA <=> acetyl-CoA + cis-dodec-3-enoyl-CoA  (mitochondrion)
   Genes: Hanpo2_95167 or Hanpo2_98266
   Note: Included by getModelFromHomology

9. 2-enoyl-CoA hydratase (3-hydroxytetracosanoyl-CoA)
   H2O + trans-tetracos-2-enoyl-CoA <=> (R)-3-hydroxytetracosanoyl-CoA  (mitochondrion)
   Genes: Hanpo2_78081
   Note: Included by getModelFromHomology

10. 2-enoyl-CoA hydratase (3-hydroxy-cis-hexadec-9-enoyl-CoA)
   H2O + trans-2,cis-9-hexadecadienoyl-CoA <=> (R)-3-hydroxy-cis-hexadec-9-enoyl-CoA  (mitochondrion)
   Genes: Hanpo2_97030
   Note: Included by getModelFromHomology

11. 2-enoyl-CoA hydratase (3-hydroxy-cis-hexadec-7-enoyl-CoA)
   H2O + trans-2,cis-7-hexadecadienoyl-CoA <=> (R)-3-hydroxy-cis-hexadec-7-enoyl-CoA  (mitochondrion)
   Genes: Hanpo2_83538
   Note: Included by getModelFromHomology

12. 3-hydroxyacyl-CoA dehydrogenase (3-oxododecanoyl-CoA)
   NAD + (R)-3-hydroxylauroyl-CoA <=> H+ + NADH + 3-oxolauroyl-CoA  (mitochondrion)
   Genes: Hanpo2_99689
   Note: Included by getModelFromHomology

13. 3-hydroxyacyl-CoA dehydrogenase (3-oxohexadecanoyl-CoA)
   NAD + (S)-3-hydroxypalmitoyl-CoA <=> H+ + NADH + 3-oxopalmitoyl-CoA  (mitochondrion)
   Genes: Hanpo2_15983 or Hanpo2_17416 or Hanpo2_42352 or Hanpo2_93458
   Note: Included by getModelFromHomology

14. 3-hydroxyacyl-CoA dehydrogenase (3-oxo-cis-octadec-9-enoyl-CoA)
   NAD + (R)-3-hydroxy-cis-octadec-9-enoyl-CoA <=> H+ + NADH + 3-oxo-cis-octadec-9-enoyl-CoA  (mitochondrion)
   Genes: Hanpo2_25583
   Note: Included by getModelFromHomology

15. acyl-CoA oxidase (docosanoyl-CoA)
   FAD + docosanoyl-CoA <=> FADH2 + trans-docos-2-enoyl-CoA  (mitochondrion)
   Genes: Hanpo2_82154
   Note: Included by getModelFromHomology

16. acyl-CoA oxidase (cis-dodec-5-enoyl-CoA)
   FAD + cis-dodec-5-enoyl-CoA <=> FADH2 + trans-2,cis-5-dodecadienoyl-CoA  (mitochondrion)
   Genes: Hanpo2_9312
   Note: Included by getModelFromHomology

17. 2-enoyl-CoA hydratase (3-hydroxy-cis-dodec-5-enoyl-CoA)
   H2O + trans-2,cis-5-dodecadienoyl-CoA <=> (R)-3-hydroxy-cis-dodec-5-enoyl-CoA  (mitochondrion)
   Genes: Hanpo2_15741
   Note: Included by getModelFromHomology

Subsystem: Fatty acid degradation (mitochondrial)